One subsystem of 16bestgem Fistulifera solaris, a genome-scale metabolic model of Fistulifera solaris: 4 reactions and 27 genes.

1. elongation of very long chain fatty acids protein 4
   malonyl-CoA + linoleoyl-CoA + H+ → (11Z,14Z)-3-oxoicosadienoyl-CoA + CO2 + coenzyme A  (cytosol)
   Genes: (FisN_9Hh050 and FisN_9Lh050) or (FisN_20Lh154 and FisN_20Hh154) or (FisN_8Lh102 and FisN_8Hh102) or (FisN_19Lh182 and FisN_19Lh180 and FisN_19Hh181 and FisN_19Lh181 and FisN_19Hh180 and FisN_19Hh182) or (FisN_9Hh354 and FisN_9Lh354) or (FisN_5Hh313 and FisN_5Lh313) or (FisN_3Hu311)

2. 17beta-estradiol 17-dehydrogenase / very-long-chain 3-oxoacyl-CoA reductase
   (11Z,14Z)-3-oxoicosadienoyl-CoA + NADPH + H+ → (3R,11Z,14Z)-3-hydroxyicosadienoyl-CoA + NADP+  (cytosol)
   Genes: (FisN_12Hh227 and FisN_12Lh227) or (FisN_18Hh181 and FisN_18Lh181)

3. very-long-chain (3R)-3-hydroxyacyl-CoA dehydratase
   (3R,11Z,14Z)-3-hydroxyicosadienoyl-CoA → (2E,11Z,14Z)-icosatrienoyl-CoA + H2O  (cytosol)
   Genes: (FisN_5Lh369) or (FisN_5Hh369)

4. RXN-16097
   (2E,11Z,14Z)-icosatrienoyl-CoA + NADPH + H+ → (11Z,14Z)-icosadienoyl-CoA + NADP+  (cytosol)
   Genes: (FisN_10Lh098 and FisN_10Hh098) or (FisN_1Lh541 and FisN_1Hh541)

Genes: FisN_9Hh050, FisN_9Lh050, FisN_20Lh154, FisN_20Hh154, FisN_8Lh102, FisN_8Hh102, FisN_19Lh182, FisN_19Lh180, FisN_19Hh181, FisN_19Lh181, FisN_19Hh180, FisN_19Hh182, FisN_9Hh354, FisN_9Lh354, FisN_5Hh313, FisN_5Lh313, FisN_3Hu311, FisN_12Hh227, FisN_12Lh227, FisN_18Hh181, FisN_18Lh181, FisN_5Lh369, FisN_5Hh369, FisN_10Lh098, FisN_10Hh098, FisN_1Lh541, FisN_1Hh541

Subsystem: sciadonate biosynthesis